Target: A0A8I6AFH4
Organism: Rattus norvegicus (translated from human by orthology)
Evidence: text mining, prediction, high-throughput screens or automatic expansion of pathway diagrams; not curated as such by hand
Identifier: A0A8I6AFH4

Text-mined or predicted regulation:
1. A0A8I6B409 acts on A0A8I6AFH4 [REACH; PMID 22216903, 7548224]
2. Calm1 (Calmodulin-1) acts on A0A8I6AFH4 [REACH; PMID 22216903, 7548224]
3. Calm2 acts on A0A8I6AFH4 [REACH; PMID 22216903, 7548224]
4. Calm2-ps2 acts on A0A8I6AFH4 [REACH; PMID 22216903, 7548224]
5. A6HJQ8 acts on A0A8I6AFH4 [REACH; PMID 31611819]
6. Bcat2 acts on A0A8I6AFH4 [REACH; PMID 32755574]
7. Ca2 (Carbonic anhydrase 2) acts on A0A8I6AFH4 [REACH, Sparser; PMID 7548224]
8. Camk2g acts on A0A8I6AFH4 [Sparser; PMID 7548224]
9. Ccna2 acts on A0A8I6AFH4 [Sparser; PMID 31108082]
10. Csnk1e acts on A0A8I6AFH4 [NetworKIN; PMID 17570479]
11. Egf acts on A0A8I6AFH4 [BEL-Large-Corpus; PMID 17081983]
12. Htr2c acts on A0A8I6AFH4 [REACH; PMID 27821870]
13. Mapk8 acts on A0A8I6AFH4 [NetworKIN; PMID 17570479]
14. Nup214 acts on A0A8I6AFH4 [REACH; PMID 18728285]
15. Prkca acts on A0A8I6AFH4 [NetworKIN; PMID 17570479]
16. Transcription factors without a cited paper, each regulates transcription of A0A8I6AFH4: A0A0G2K7Q3, A6JMJ5, Atf2, Cebpd, Nr1h3, Smad1, Smad5, Sp4, Stat5b, Zkscan1 [ReMap, DoRothEA confidence D]; A0A8I5ZMQ8, A6KC47, E2f4, Fos, Mitf, Prdm14, Tfap2c [PAZAR, DoRothEA confidence D]; Cux1 [ARACNe-GTEx, JASPAR, ReMap, DoRothEA confidence B]; Ets1 [PAZAR, ReMap, DoRothEA confidence B]; Nrf1, Usf2 [ENCODE-proximal, ReMap, DoRothEA confidence D]; Taf1, Tbp [ENCODE-proximal]